Organism: Companilactobacillus ginsenosidimutans. Proteins placed by automatic annotation (unreviewed entries).

Sub-pathway: L-threonine from L-aspartate
Step 1 of 5: aspartate kinase (EC 2.7.2.4). Genes: ABM34_04200 (A0A0H4QFV8), ABM34_00925 (A0A0H4QXP5)
  L-aspartate + ATP = 4-phospho-L-aspartate + ADP [RHEA:23776]
Step 2 of 5: aspartate-semialdehyde dehydrogenase (EC 1.2.1.11). Genes: asd (ABM34_04155, A0A0H4QEM0)
  L-aspartate 4-semialdehyde + phosphate + NADP(+) = 4-phospho-L-aspartate + NADPH + H(+) [RHEA:24284]
Step 3 of 5: homoserine dehydrogenase (EC 1.1.1.3). Genes: ABM34_00920 (A0A0H4QD38)
  L-homoserine + NADP(+) = L-aspartate 4-semialdehyde + NADPH + H(+) [RHEA:15761]
Step 4 of 5: homoserine kinase (EC 2.7.1.39). Genes: thrB (ABM34_00910, A0A0H4QE82)
  L-homoserine + ATP = O-phospho-L-homoserine + ADP + H(+) [RHEA:13985]
Step 5 of 5: threonine synthase (EC 4.2.3.1). Genes: ABM34_00915 (A0A0H4QHW5)
  O-phospho-L-homoserine + H2O = L-threonine + phosphate [RHEA:10840]

Pathway: L-threonine biosynthesis (amino-acid biosynthesis) in Companilactobacillus ginsenosidimutans.
